A KEGG organism pathway
Organism: Leptonychotes weddellii (Weddell seal) (Eukaryotes > Animals > Mammals > Carnivora)
Projected from a reference pathway through KEGG orthologs, so not all of it need apply to this organism.

[Interactions and regulation (reference wiring, genes placed by orthology)]
  3',5'-Cyclic AMP activates RAPGEF2 and PRKACB/PRKACA.
  RAPGEF2 activates HRAS group (HRAS, KRAS, NRAS, RRAS, RRAS2, MRAS, 115936553 [HRAS]).
  HRAS group activates BRAF, RAF1 and ARAF.
  HRAS group is linked to MAP3K1 (relation type not given).
  ARAF activates MAP2K1 and MAP2K2 by phosphorylation.
  MAP2K2 phosphorylates MAPK1/MAPK3.
  MAPK1/MAPK3 binds LAMTOR3.
  MAPK1/MAPK3 phosphorylates MAPT, STMN1, PLA2G4A group (PLA2G4A, PLA2G4F, PLA2G4D, PLA2G4E), MKNK1/MKNK2, RPS6KA6/RPS6KA3/RPS6KA1, ELK1, ELK4 and the complex of MYC + MAX.
  LAMTOR3 binds MAP2K1 and MAP2K2.
  MAP2K1 phosphorylates MAPK1/MAPK3.
  RPS6KA6/RPS6KA3/RPS6KA1 phosphorylates ATF4.
  MKNK1/MKNK2 phosphorylates ATF4.
  RAF1 phosphorylates MAP2K1 and MAP2K2.
  BRAF phosphorylates MAP2K1 and MAP2K2.
  MAP3K1 phosphorylates CHUK/IKBKB/IKBKG, MAP2K4, MAP2K1 and MAP2K2.
  CHUK/IKBKB/IKBKG acts indirectly on NFKB1 group (NFKB1, NFKB2, RELA, RELB).
  MAP2K4 binds MAPK8IP3, CRKL, FLNA and ARRB1/ARRB2.
  MAP2K4 phosphorylates MAPK10/MAPK8.
  MAPK8IP3 binds MAP3K1.
  MAPK10/MAPK8 binds MAPK8IP3 and CRKL.
  MAPK10/MAPK8 phosphorylates JUN/FOS, JUND, ELK1 and TP53.
  MAPK10/MAPK8 inhibits NFATC3 by phosphorylation.
  PRKACB/PRKACA phosphorylates RAP1A/RAP1B.
  RAP1A/RAP1B activates BRAF.
  Diacylglycerol activates PRKCB/PRKCG and PRKACB/PRKACA.
  PRKCB/PRKCG phosphorylates HRAS group and RAF1.
  CACNA1D group (CACNA1D, CACNA1E, CACNA1F, CACNA1G, CACNA1H, CACNA1I, CACNA1S, CACNA2D1, CACNA2D2, CACNA2D4, CACNB1, CACNB2, CACNB4, CACNG1, CACNG2, CACNG3, CACNG4, CACNG5, CACNG6, CACNG7, CACNG8) is linked to RASGRF1/RASGRF2 and RASGRP1 group (RASGRP1, RASGRP2, RASGRP3, RASGRP4) via Calcium cation.
  RASGRP1 group activates HRAS group.
  RASGRF1/RASGRF2 activates HRAS group.
  EGF group (EGF, TGFA, EREG, AREG, FGF2, FGF10, FGF20, FGF8, FGF22, FGF4, FGF5, FGF6, FGF16, FGF7, FGF9, FGF17, FGF18, FGF19, FGF21, FGF23, NGF, BDNF, NTF3, NTF4, INS, IGF1, IGF2, PDGFA, PDGFB, PDGFD, PDGFC, CSF1, KITLG, FLT3LG, VEGFA, VEGFB, PGF, VEGFC, VEGFD, HGF, ANGPT1, ANGPT2, ANGPT4, EFNA5, EFNA4, EFNA1, EFNA3, GDNF, NRTN, PSPN, 102749895 [FGF1], 102733219 [FGF]) activates ERBB3 group (ERBB3, ERBB4, FGFR1, FGFR2, FGFR3, FGFR4, NGFR, NTRK1, NTRK2, INSR, PDGFRA, PDGFRB, CSF1R, KIT, FLT3, FLT1, FLT4, KDR, MET, TEK, EPHA2, RET, 102731850 [IGF1R]).
  GNA12/GNG12/GNG14 activates RASA2.
  RASA2 inhibits HRAS group.
  SOS2/SOS1 binds GRB2.
  SOS2/SOS1 activates HRAS group.
  GRB2 binds ERBB3 group.
  NF1 inhibits HRAS group.
  RASA1 inhibits HRAS group.
  PTPRR group (PTPRR, PTPN5, PTPN7, DUSP3) inhibits MAPK1/MAPK3 by dephosphorylation.
  DUSP1 group (DUSP1, DUSP16, DUSP2, DUSP5, DUSP7, DUSP8, DUSP4, DUSP6, DUSP9, DUSP10, 102736999 [DUSP10]) inhibits MAPK1/MAPK3 by dephosphorylation.
  HSPA1A group (HSPA1A, NSUN3, 102731213 [HSPA1_6_8], 102733887 [HSPA1_6_8], 102734494 [HSPA1_6_8], 102739252 [HSPA1_6_8]) inhibits MAPK10/MAPK8.
  PPP3CC group (PPP3CC, PPP3CB, PPP3CA, PPP3R2, PPP3R1) dephosphorylates NFATC3.
  The complex of SRF + ELK4 + ELK1 induces expression of FOS.
  SRF binds ELK1 and ELK4.
  RAC1 group (RAC1, CDC42, RAC2, RAC3, 102740357 [CDC42]) activates MAP3K1 and PAK1/PAK2.
  PAK1/PAK2 phosphorylates MAP3K2/MAP3K3.
  MAP4K4 phosphorylates MAP3K1.
  MAP4K3 phosphorylates MAP3K1.
  MAP3K9/MAP3K10/MAP3K21 phosphorylates MAP2K7.
  MAP2K7 binds MAPK8IP3.
  MAP2K7 phosphorylates MAPK10/MAPK8.
  MAP3K8 phosphorylates MAP3K14, CHUK/IKBKB/IKBKG, MAP2K1 and MAP2K2.
  MAP3K14 acts indirectly on NFKB1 group.
  MAP3K14 phosphorylates CHUK/IKBKB/IKBKG.
  PPM1A inhibits MAP2K3, MAP2K6, MAP2K7 and MAP2K4 by dephosphorylation.
  MAP2K6 phosphorylates MAPK12 group (MAPK12, MAPK11, MAPK14, MAPK13).
  MAPK12 group phosphorylates ATF2, ELK1, TP53, ELK4, DDIT3, MAX, MEF2C, MAPKAPK5/102732408 [MAPKAPK5], MAPKAPK2/MAPKAPK3, RPS6KA5/RPS6KA4 and CDC25B.
  RPS6KA5/RPS6KA4 phosphorylates ATF4.
  MAPKAPK2/MAPKAPK3 phosphorylates HSPB1 and ATF4.
  MAPKAPK5/102732408 [MAPKAPK5] phosphorylates HSPB1.
  MAP2K3 phosphorylates MAPK12 group.
  MAPK8IP1 binds MAPK10/MAPK8, MAP2K7, MAP3K11 and MAP4K1.
  MAP4K1 phosphorylates MAP3K11.
  MAP3K11 binds MAPK8IP3.
  MAP3K11 phosphorylates MAP2K7.
  DUSP16 group (DUSP16, DUSP2, DUSP5, DUSP7, DUSP8, DUSP4, DUSP9, DUSP10, 102736999 [DUSP10]) inhibits MAPK10/MAPK8 and MAPK12 group by dephosphorylation.
  MECOM inhibits MAPK10/MAPK8.
  TNF activates TNFRSF1A.
  TNFRSF1A is linked to TRADD (relation type not given).
  TRADD activates TRAF2/102736169 [TRAF2].
  TRADD indirectly activates CASP3.
  CASP3 activates STK4/STK3, PAK1/PAK2 and MAP3K1.
  TRAF2/102736169 [TRAF2] activates MAP4K2, MAP3K5, MAP3K1 and TAB1.
  TAB1 activates MAP3K7.
  MAP3K7 phosphorylates MAP3K14, CHUK/IKBKB/IKBKG, MAP2K3, MAP2K6 and NLK.
  MAP3K5 phosphorylates MAP2K3 and MAP2K6.
  IL1A/IL1B activates IL1R1/IL1RAP.
  IL1R1/IL1RAP activates MYD88.
  MYD88 activates IRAK4/102726302 [IRAK1].
  IRAK4/102726302 [IRAK1] indirectly activates TRAF6.
  TRAF6 binds TAB1.
  102745146 [TNFSF6] activates FAS.
  FAS activates DAXX.
  DAXX activates MAP3K5.
  TGFB1/TGFB2/TGFB3 activates TGFBR2/TGFBR1.
  TGFBR2/TGFBR1 activates DAXX.
  Lipopolysaccharide activates CD14.
  CD14 acts indirectly on TAB1.
  MAP3K12/MAP3K13 phosphorylates MAP2K7.
  MAP3K20 phosphorylates MAP2K7.
  MAP3K6 phosphorylates MAP2K3 and MAP2K6.
  AKT3/AKT2/AKT1 inhibits MAP3K5 and MAP2K4 by phosphorylation.
  PTPRR group inhibits MAPK10/MAPK8 and MAPK12 group by dephosphorylation.
  GADD45G/GADD45A/GADD45B activates MAP3K4.
  MAP3K4 activates MAP2K3 and MAP2K6 by phosphorylation.
  TAB2 binds TRAF6.
  TAB2 activates MAP3K7.
  ECSIT binds TRAF6.
  TAOK2/TAOK1/TAOK3 activates MAP2K3 and MAP2K6 by phosphorylation.
  PPM1B inhibits MAP3K7 by dephosphorylation.
  PPP5C inhibits MAP3K5 by dephosphorylation.
  MAP2K5 phosphorylates MAPK7.
  MAPK7 phosphorylates NR4A1.

[Genes]
  CASP3 (102735000): caspase-3 isoform X1 [K02187; EC 3.4.22.56]
  DAXX (102730761): death domain-associated protein 6 isoform X1 [K02308]
  NFKB1 (102732435): nuclear factor NF-kappa-B p105 subunit-like [K02580]
  NGF (102746197): beta-nerve growth factor [K02582]
  NGFR (102746822): tumor necrosis factor receptor superfamily member 16 [K02583]
  HRAS (102735541): GTPase HRas [K02833]
  115936553: GTPase HRas [K02833]
  SOS2 (102741455): son of sevenless homolog 2 [K03099]
  SOS1 (102745822): LOW QUALITY PROTEIN: son of sevenless homolog 1 [K03099]
  TNF (102743506): tumor necrosis factor [K03156]
  TNFRSF1A (102739000): tumor necrosis factor receptor superfamily member 1A [K03158]
  TRADD (102750365): tumor necrosis factor receptor type 1-associated DEATH domain protein isoform X1 [K03171]
  102736169: TNF receptor-associated factor 2-like [K03173; EC 2.3.2.27]
  TRAF2 (102738552): TNF receptor-associated factor 2-like [K03173; EC 2.3.2.27]
  TRAF6 (102728739): TNF receptor-associated factor 6 [K03175; EC 2.3.2.27]
  NTRK1 (102727057): high affinity nerve growth factor receptor [K03176; EC 2.7.10.1]
  102731213: heat shock cognate 71 kDa protein [K03283]
  102733887: heat shock 70 kDa protein 1 [K03283]
  HSPA1A (102734190): heat shock 70 kDa protein 1A [K03283]
  102734494: heat shock 70 kDa protein 1-like [K03283]
  102739252: heat shock cognate 71 kDa protein-like [K03283]
  NSUN3 (102743766): LOW QUALITY PROTEIN: tRNA (cytosine(34)-C(5))-methyltransferase, mitochondrial [K03283]
  PRKACB (102729236): cAMP-dependent protein kinase catalytic subunit beta isoform X1 [K04345; EC 2.7.11.11]
  PRKACA (102735449): cAMP-dependent protein kinase catalytic subunit alpha isoform X1 [K04345; EC 2.7.11.11]
  GNA12 (102735043): guanine nucleotide-binding protein subunit alpha-12 [K04346]
  GNG12 (102736718): guanine nucleotide-binding protein G(I)/G(S)/G(O) subunit gamma-12 [K04347]
  GNG14 (102748147): putative guanine nucleotide-binding protein G(I)/G(S)/G(O) subunit gamma-14 [K04347]
  PPP3CC (102739246): serine/threonine-protein phosphatase 2B catalytic subunit gamma isoform [K04348; EC 3.1.3.16]
  PPP3CB (102743467): serine/threonine-protein phosphatase 2B catalytic subunit beta isoform [K04348; EC 3.1.3.16]
  PPP3CA (102747867): serine/threonine-protein phosphatase 2B catalytic subunit alpha isoform isoform X1 [K04348; EC 3.1.3.16]
  RASGRF1 (102744164): Ras-specific guanine nucleotide-releasing factor 1 [K04349]
  RASGRP1 (102740845): RAS guanyl-releasing protein 1 [K04350]
  RASA1 (102731109): Ras GTPase-activating protein 1 [K04352]
  RAP1A (102742414): ras-related protein Rap-1A [K04353]
  BDNF (102730927): brain-derived neurotrophic factor [K04355]
  NTF3 (102725990): neurotrophin 3 [K04356]
  EGF (102742915): pro-epidermal growth factor isoform X1 [K04357]
  FGF10 (102726457): fibroblast growth factor 10 [K04358]
  FGF20 (102729385): fibroblast growth factor 20 [K04358]
  FGF8 (102730111): fibroblast growth factor 8 [K04358]
  FGF22 (102730845): fibroblast growth factor 22 isoform X2 [K04358]
  102733219: fibroblast growth factor 5-like [K04358]
  FGF4 (102738127): fibroblast growth factor 4 [K04358]
  FGF5 (102746981): fibroblast growth factor 5 [K04358]
  FGF6 (102747841): fibroblast growth factor 6 [K04358]
  FGF16 (102748200): fibroblast growth factor 16 [K04358]
  FGF7 (102749151): fibroblast growth factor 7 isoform X1 [K04358]
  FGF9 (102749207): fibroblast growth factor 9 [K04358]
  FGF17 (102749300): fibroblast growth factor 17 isoform X1 [K04358]
  FGF18 (102749402): fibroblast growth factor 18 [K04358]
  FGF18 (102750047): fibroblast growth factor 18 [K04358]
  PDGFA (102739254): platelet-derived growth factor subunit A [K04359]
  NTRK2 (102741802): BDNF/NT-3 growth factors receptor [K04360; EC 2.7.10.1]
  FGFR1 (102734086): fibroblast growth factor receptor 1 [K04362; EC 2.7.10.1]
  PDGFRA (102746830): platelet-derived growth factor receptor alpha isoform X2 [K04363; EC 2.7.10.1]
  GRB2 (102743972): growth factor receptor-bound protein 2 [K04364]
  BRAF (102748850): serine/threonine-protein kinase B-raf isoform X1 [K04365; EC 2.7.11.1]
  RAF1 (102726914): RAF proto-oncogene serine/threonine-protein kinase isoform X1 [K04366; EC 2.7.11.1]
  MAP2K1 (102750302): dual specificity mitogen-activated protein kinase kinase 1 [K04368; EC 2.7.12.2]
  MAP2K2 (102745982): dual specificity mitogen-activated protein kinase kinase 2 [K04369; EC 2.7.12.2]
  LAMTOR3 (102749364): ragulator complex protein LAMTOR3 [K04370]
  MAPK1 (102727849): mitogen-activated protein kinase 1 [K04371; EC 2.7.11.24]
  MAPK3 (102730012): mitogen-activated protein kinase 3 [K04371; EC 2.7.11.24]
  MKNK1 (102726905): MAP kinase-interacting serine/threonine-protein kinase 1 isoform X6 [K04372; EC 2.7.11.1]
  MKNK2 (102735505): MAP kinase-interacting serine/threonine-protein kinase 2 isoform X1 [K04372; EC 2.7.11.1]
  RPS6KA6 (102734414): ribosomal protein S6 kinase alpha-6 [K04373; EC 2.7.11.1]
  RPS6KA3 (102742514): ribosomal protein S6 kinase alpha-3 isoform X6 [K04373; EC 2.7.11.1]
  RPS6KA1 (102743205): ribosomal protein S6 kinase alpha-1 [K04373; EC 2.7.11.1]
  ATF4 (102744591): cyclic AMP-dependent transcription factor ATF-4 [K04374]
  ELK1 (102734763): ETS domain-containing protein Elk-1 isoform X1 [K04375]
  ELK4 (102741987): ETS domain-containing protein Elk-4 [K04376]
  MYC (102739954): myc proto-oncogene protein isoform X1 [K04377]
  SRF (102736468): serum response factor [K04378]
  FOS (102727855): proto-oncogene protein c-fos [K04379]
  MAPT (102736771): microtubule-associated protein tau isoform X7 [K04380]
  STMN1 (102733243): stathmin 1 [K04381]
  IL1A (102740423): interleukin-1 alpha isoform X1 [K04383]
  IL1R1 (102741586): LOW QUALITY PROTEIN: interleukin-1 receptor type 1 [K04386]
  TGFBR2 (102740086): TGF-beta receptor type-2 [K04388; EC 2.7.11.30]
  102745146: tumor necrosis factor ligand superfamily member 6-like [K04389]
  FAS (102738718): tumor necrosis factor receptor superfamily member 6 [K04390]
  CD14 (102741458): monocyte differentiation antigen CD14 [K04391]
  RAC1 (102733229): ras-related C3 botulinum toxin substrate 1 [K04392]
  102740357: cell division control protein 42 homolog [K04393]
  CDC42 (102749299): cell division control protein 42 homolog [K04393]
  GADD45G (102734323): growth arrest and DNA damage-inducible protein GADD45 gamma [K04402]
  GADD45A (102739495): growth arrest and DNA damage-inducible protein GADD45 alpha [K04402]
  GADD45B (102748139): growth arrest and DNA damage-inducible protein GADD45 beta [K04402]
  TAB1 (102750010): TGF-beta-activated kinase 1 and MAP3K7-binding protein 1 [K04403]
  TAB2 (102732150): TGF-beta-activated kinase 1 and MAP3K7-binding protein 2 [K04404]
  ECSIT (102745314): evolutionarily conserved signaling intermediate in Toll pathway, mitochondrial [K04405]
  MAP4K3 (102744073): mitogen-activated protein kinase kinase kinase kinase 3 isoform X1 [K04406; EC 2.7.11.1]
  MAP4K4 (102742503): mitogen-activated protein kinase kinase kinase kinase 4 isoform X13 [K04407; EC 2.7.11.1]
  MAP4K1 (102729655): mitogen-activated protein kinase kinase kinase kinase 1 [K04408; EC 2.7.11.1]
  PAK1 (102749670): serine/threonine-protein kinase PAK 1 [K04409; EC 2.7.11.1]
  PAK2 (102740308): serine/threonine-protein kinase PAK 2 [K04410; EC 2.7.11.1]
  STK4 (102736975): serine/threonine kinase 4 [K04411]
  STK3 (102732656): serine/threonine-protein kinase 3 isoform X1 [K04412]
  MAP4K2 (115936480): mitogen-activated protein kinase kinase kinase kinase 2-like [K04414; EC 2.7.11.1]
  MAP3K8 (102739290): mitogen-activated protein kinase kinase kinase 8 [K04415; EC 2.7.11.25]
  MAP3K1 (102748780): mitogen-activated protein kinase kinase kinase 1 [K04416; EC 2.7.11.25]
  MAP3K9 (102730950): mitogen-activated protein kinase kinase kinase 9 isoform X2 [K04417; EC 2.7.11.25]
  MAP3K10 (102749094): mitogen-activated protein kinase kinase kinase 10 [K04418; EC 2.7.11.25]
  MAP3K11 (102729057): mitogen-activated protein kinase kinase kinase 11 [K04419; EC 2.7.11.25]
  MAP3K2 (102728069): mitogen-activated protein kinase kinase kinase 2 [K04420; EC 2.7.11.25]
  MAP3K3 (102734394): mitogen-activated protein kinase kinase kinase 3 [K04421; EC 2.7.11.25]
  MAP3K13 (102728519): mitogen-activated protein kinase kinase kinase 13 [K04422; EC 2.7.11.25]
  MAP3K12 (102736835): mitogen-activated protein kinase kinase kinase 12 isoform X1 [K04423; EC 2.7.11.25]
  MAP3K20 (102736873): mitogen-activated protein kinase kinase kinase 20-like [K04424; EC 2.7.11.25]
  MAP3K6 (102747005): mitogen-activated protein kinase kinase kinase 6 isoform X6 [K04425; EC 2.7.11.25]
  MAP3K5 (102738241): mitogen-activated protein kinase kinase kinase 5 [K04426; EC 2.7.11.25]
  MAP3K7 (102741918): mitogen-activated protein kinase kinase kinase 7 [K04427; EC 2.7.11.25]
  MAP3K4 (102743912): mitogen-activated protein kinase kinase kinase 4 isoform X1 [K04428; EC 2.7.11.25]
  TAOK2 (102728502): serine/threonine-protein kinase TAO2 isoform X4 [K04429; EC 2.7.11.1]
  TAOK1 (102729157): serine/threonine-protein kinase TAO1 [K04429; EC 2.7.11.1]
  TAOK3 (102734068): serine/threonine-protein kinase TAO3 [K04429; EC 2.7.11.1]
  MAP2K4 (102737019): dual specificity mitogen-activated protein kinase kinase 4 [K04430; EC 2.7.12.2]
  MAP2K7 (102744013): dual specificity mitogen-activated protein kinase kinase 7 isoform X1 [K04431; EC 2.7.12.2]
  MAP2K3 (102725552): dual specificity mitogen-activated protein kinase kinase 3 [K04432; EC 2.7.12.2]
  MAP2K6 (102743800): dual specificity mitogen-activated protein kinase kinase 6 isoform X2 [K04433; EC 2.7.12.2]
  MAPK8IP1 (102746249): mitogen-activated protein kinase 8 interacting protein 1 [K04434]
  MAPK8IP3 (102738501): mitogen-activated protein kinase 8 interacting protein 3 [K04436]
  FLNA (102751128): filamin-A [K04437]
  CRKL (102741313): crk-like protein [K04438]
  ARRB1 (102726331): beta-arrestin [K04439]
  ARRB2 (102732613): beta-arrestin [K04439]
  MAPK10 (102733548): mitogen-activated protein kinase 10 isoform X1 [K04440; EC 2.7.11.24]
  MAPK8 (102739504): mitogen-activated protein kinase 8 isoform X1 [K04440; EC 2.7.11.24]
  MAPK12 (102725695): mitogen-activated protein kinase 12 [K04441; EC 2.7.11.24]
  MAPK11 (102738377): mitogen-activated protein kinase 11 [K04441; EC 2.7.11.24]
  MAPK14 (102746987): mitogen-activated protein kinase 14 isoform X1 [K04441; EC 2.7.11.24]
  MAPK13 (115942902): mitogen-activated protein kinase 13 [K04441; EC 2.7.11.24]
  102732408: LOW QUALITY PROTEIN: MAP kinase-activated protein kinase 5-like [K04442; EC 2.7.11.1]
  MAPKAPK5 (102748255): MAP kinase-activated protein kinase 5 [K04442; EC 2.7.11.1]
  MAPKAPK2 (102748160): MAP kinase-activated protein kinase 2 isoform X1 [K04443; EC 2.7.11.1]
  MAPKAPK3 (102737770): MAP kinase-activated protein kinase 3 [K04444; EC 2.7.11.1]
  RPS6KA5 (102731410): ribosomal protein S6 kinase alpha-5 isoform X1 [K04445; EC 2.7.11.1]
  JUN (102727222): transcription factor AP-1 [K04448]
  JUND (102725850): transcription factor jun-D [K04449]
  ATF2 (102746508): cyclic AMP-dependent transcription factor ATF-2 isoform X1 [K04450]
  TP53 (102726420): cellular tumor antigen p53 [K04451]
  DDIT3 (102740266): DNA damage-inducible transcript 3 protein [K04452]
  MAX (102737289): Max protein [K04453]
  MEF2C (102739128): MADS-box transcription enhancer factor 2C [K04454]
  HSPB1 (102750441): heat shock protein beta-1 [K04455]
  AKT3 (102734291): RAC-gamma serine/threonine-protein kinase isoform X1 [K04456; EC 2.7.11.1]
  AKT2 (102747309): RAC-beta serine/threonine-protein kinase isoform X1 [K04456; EC 2.7.11.1]
  AKT1 (102749871): RAC-alpha serine/threonine-protein kinase isoform X2 [K04456; EC 2.7.11.1]
  PPM1A (102744092): protein phosphatase 1A [K04457; EC 3.1.3.16]
  PTPRR (102750027): receptor-type tyrosine-protein phosphatase R isoform X1 [K04458; EC 3.1.3.48]
  DUSP16 (102725603): dual specificity protein phosphatase 16 [K04459; EC 3.1.3.16, 3.1.3.48]
  DUSP2 (102725968): dual specificity protein phosphatase 2 [K04459; EC 3.1.3.16, 3.1.3.48]
  DUSP5 (102726593): dual specificity protein phosphatase 5 [K04459; EC 3.1.3.16, 3.1.3.48]
  DUSP7 (102727080): dual specificity protein phosphatase 7 [K04459; EC 3.1.3.16, 3.1.3.48]
  DUSP8 (102727429): dual specificity protein phosphatase 8 [K04459; EC 3.1.3.16, 3.1.3.48]
  DUSP4 (102730470): dual specificity protein phosphatase 4 [K04459; EC 3.1.3.16, 3.1.3.48]
  PPP5C (102734607): serine/threonine-protein phosphatase 5 [K04460; EC 3.1.3.16]
  PPM1B (102728780): protein phosphatase 1B isoform X1 [K04461; EC 3.1.3.16]
  MECOM (102740953): histone-lysine N-methyltransferase MECOM isoform X2 [K04462; EC 2.1.1.367]
  MAP2K5 (102740417): dual specificity mitogen-activated protein kinase kinase 5 [K04463; EC 2.7.12.2]
  MAPK7 (102729115): mitogen-activated protein kinase 7 isoform X1 [K04464; EC 2.7.11.24]
  NR4A1 (102728961): nuclear receptor subfamily 4 group A member 1 [K04465]
  NR4A1 (102732653): nuclear receptor subfamily 4 group A member 1 [K04465]
  MAP3K14 (102734276): mitogen-activated protein kinase kinase kinase 14 isoform X1 [K04466; EC 2.7.11.25]
  CHUK (102728853): inhibitor of nuclear factor kappa-B kinase subunit alpha isoform X1 [K04467; EC 2.7.11.10]
  NLK (102725586): serine/threonine-protein kinase NLK [K04468; EC 2.7.11.24]
  NFKB2 (102727693): nuclear factor NF-kappa-B p100 subunit isoform X1 [K04469]
  IL1B (102739919): interleukin-1 beta [K04519]
  INS (102747637): insulin [K04526]
  INSR (102730888): insulin receptor [K04527; EC 2.7.10.1]
  TGFBR1 (102741398): TGF-beta receptor type-1-like [K04674; EC 2.7.11.30]
  IL1RAP (102741894): interleukin 1 receptor accessory protein [K04723]
  MYD88 (102737954): myeloid differentiation primary response protein MyD88 isoform X1 [K04729]
  102726302: interleukin-1 receptor-associated kinase 1 [K04730; EC 2.7.11.1]
  IRAK4 (102741856): interleukin-1 receptor-associated kinase 4 isoform X1 [K04733; EC 2.7.11.1]
  RELA (102739707): transcription factor p65 [K04735]
  CACNA1D (102731073): voltage-dependent L-type calcium channel subunit alpha-1D [K04851]
  CACNA1E (102726559): voltage-dependent R-type calcium channel subunit alpha-1E [K04852]
  CACNA1F (102742095): voltage-dependent L-type calcium channel subunit alpha-1F isoform X1 [K04853]
  CACNA1G (102741399): voltage-dependent T-type calcium channel subunit alpha-1G [K04854]
  CACNA1H (102745364): voltage-dependent T-type calcium channel subunit alpha-1H [K04855]
  CACNA1I (102750591): voltage-dependent T-type calcium channel subunit alpha-1I [K04856]
  CACNA1S (102745809): LOW QUALITY PROTEIN: voltage-dependent L-type calcium channel subunit alpha-1S [K04857]
  CACNA2D1 (102741417): voltage-dependent calcium channel alpha-2/delta-1 [K04858]
  CACNA2D2 (102727619): voltage-dependent calcium channel alpha-2/delta-2 [K04859]
  CACNA2D4 (102738417): voltage-dependent calcium channel alpha-2/delta-4 [K04861]
  CACNB1 (102736493): voltage-dependent calcium channel beta-1 [K04862]
  CACNB2 (102725911): voltage-dependent calcium channel beta-2 [K04863]
  CACNB4 (102741806): voltage-dependent calcium channel beta-4 [K04865]
  CACNG1 (102731836): voltage-dependent calcium channel gamma-1 [K04866]
  CACNG2 (102736108): voltage-dependent calcium channel gamma-2 [K04867]
  CACNG3 (102731583): voltage-dependent calcium channel gamma-3 [K04868]
  CACNG4 (102732134): voltage-dependent calcium channel gamma-4 [K04869]
  CACNG5 (102732428): voltage-dependent calcium channel gamma-5 [K04870]
  CACNG6 (102736984): voltage-dependent calcium channel gamma-6 [K04871]
  CACNG7 (102736680): voltage-dependent calcium channel gamma-7 [K04872]
  CACNG8 (102742195): voltage-dependent calcium channel gamma-8 [K04873]
  ERBB3 (102735234): receptor tyrosine-protein kinase erbB-3 isoform X1 [K05084; EC 2.7.10.1]
  ERBB4 (102747863): receptor tyrosine-protein kinase erbB-4 [K05085; EC 2.7.10.1]
  102731850: insulin-like growth factor 1 receptor [K05087; EC 2.7.10.1]
  PDGFRB (102740115): platelet-derived growth factor receptor beta [K05089; EC 2.7.10.1]
  CSF1R (102738903): macrophage colony-stimulating factor 1 receptor [K05090; EC 2.7.10.1]
  KIT (102726034): mast/stem cell growth factor receptor Kit [K05091; EC 2.7.10.1]
  FLT3 (102737729): receptor-type tyrosine-protein kinase FLT3 [K05092; EC 2.7.10.1]
  FGFR2 (102734583): fibroblast growth factor receptor 2 [K05093; EC 2.7.10.1]
  FGFR3 (102747964): fibroblast growth factor receptor 3 isoform X8 [K05094; EC 2.7.10.1]
  FGFR4 (102745341): fibroblast growth factor receptor 4 isoform X2 [K05095; EC 2.7.10.1]
  FLT1 (102737429): vascular endothelial growth factor receptor 1 [K05096; EC 2.7.10.1]
  FLT4 (102735323): vascular endothelial growth factor receptor 3 [K05097; EC 2.7.10.1]
  KDR (102726334): vascular endothelial growth factor receptor 2 [K05098; EC 2.7.10.1]
  MET (102735430): hepatocyte growth factor receptor isoform X1 [K05099; EC 2.7.10.1]
  EPHA2 (102732256): ephrin type-A receptor 2 [K05103; EC 2.7.10.1]
  TEK (102737690): angiopoietin-1 receptor isoform X1 [K05121; EC 2.7.10.1]
  RET (102727050): proto-oncogene tyrosine-protein kinase receptor Ret [K05126; EC 2.7.10.1]
  VEGFA (102740057): vascular endothelial growth factor A isoform X1 [K05448]
  VEGFC (102745986): vascular endothelial growth factor C isoform X1 [K05449]
  VEGFD (102746991): vascular endothelial growth factor D [K05449]
  PDGFD (102742552): platelet-derived growth factor D isoform X1 [K05450]
  PDGFC (102745087): platelet-derived growth factor C isoform X1 [K05450]
  GDNF (102737253): glial cell line-derived neurotrophic factor isoform X1 [K05452]
  CSF1 (102741318): macrophage colony-stimulating factor 1 [K05453]
  FLT3LG (102729805): fms-related tyrosine kinase 3 ligand [K05454]
  IGF1 (102728602): insulin-like growth factor I isoform X3 [K05459]
  HGF (102740930): hepatocyte growth factor isoform X1 [K05460]
  KITLG (102748981): KIT ligand [K05461]
  EFNA5 (102728392): ephrin-A5 [K05462]
  EFNA4 (102733359): ephrin-A4-like [K05462]
  EFNA1 (102735767): ephrin-A1 isoform X1 [K05462]
  EFNA3 (102736268): ephrin-A3 [K05462]
  ANGPT1 (102749438): angiopoietin 1 [K05465]
  ANGPT2 (102737601): angiopoietin 2 [K05466]
  ANGPT4 (102728563): angiopoietin 4 [K05467]
  CDC25B (102727338): M-phase inducer phosphatase 2 isoform X4 [K05866; EC 3.1.3.48]
  PPP3R2 (102732630): calcineurin subunit B type 2 [K06268]
  PPP3R1 (102749914): calcineurin subunit B type 1 [K06268]
  IKBKB (102750184): inhibitor of nuclear factor kappa-B kinase subunit beta isoform X2 [K07209; EC 2.7.11.10]
  IKBKG (102742694): NF-kappa-B essential modulator [K07210]
  KRAS (102727145): GTPase KRas [K07827]
  NRAS (102746431): GTPase NRas [K07828]
  RRAS (102731595): Ras-related protein R-Ras [K07829]
  RRAS2 (102743965): Ras-related protein R-Ras2 [K07830]
  MRAS (102745508): Ras-related protein M-Ras [K07831]
  RAP1B (102732389): ras-related protein Rap-1b [K07836]
  RAC2 (102731700): ras-related C3 botulinum toxin substrate 2 isoform X1 [K07860]
  RAC3 (102746808): ras-related C3 botulinum toxin substrate 3 [K07861]
  RAPGEF2 (102742899): Rap guanine nucleotide exchange factor 2 [K08018]
  NF1 (102749550): neurofibromin 1 [K08052]
  RASA2 (102738488): Ras GTPase-activating protein 2 [K08053]
  TGFA (102738528): protransforming growth factor alpha isoform X1 [K08774]
  ARAF (102736249): serine/threonine-protein kinase A-Raf [K08845; EC 2.7.11.1]
  RELB (102736584): LOW QUALITY PROTEIN: transcription factor RelB-like [K09253]
  AREG (102741253): amphiregulin [K09782]
  EREG (102742461): epiregulin [K09784]
  RASGRF2 (102726674): Ras-specific guanine nucleotide-releasing factor 2 [K12326]
  RASGRP2 (102750966): RAS guanyl-releasing protein 2 [K12361]
  RASGRP3 (102727777): RAS guanyl-releasing protein 3 [K12362]
  RASGRP4 (102728846): RAS guanyl-releasing protein 4 [K12363]
  NTF4 (102728599): neurotrophin 4 [K12457]
  TGFB1 (102747528): transforming growth factor beta-1 proprotein [K13375]
  TGFB2 (102727105): transforming growth factor beta-2 proprotein isoform X1 [K13376]
  TGFB3 (102738835): transforming growth factor beta-3 proprotein isoform X1 [K13377]
  IGF2 (102736338): insulin-like growth factor II [K13769]
  PLA2G4A (102726466): cytosolic phospholipase A2 [K16342; EC 3.1.1.4]
  PLA2G4F (102747850): cytosolic phospholipase A2 zeta [K16342; EC 3.1.1.4]
  PLA2G4D (102748150): cytosolic phospholipase A2 delta [K16342; EC 3.1.1.4]
  PLA2G4E (102748440): cytosolic phospholipase A2 epsilon [K16342; EC 3.1.1.4]
  RPS6KA4 (102733020): ribosomal protein S6 kinase alpha-4 [K16510; EC 2.7.11.1]
  VEGFB (102749006): vascular endothelial growth factor B isoform X2 [K16858]
  PGF (102730380): placenta growth factor [K16859]
  NFATC3 (102730825): nuclear factor of activated T-cells, cytoplasmic 3 isoform X1 [K17333]
  PDGFB (102749801): platelet-derived growth factor subunit B isoform X1 [K17386]
  MAP3K21 (102750491): mitogen-activated protein kinase kinase kinase 21 [K17534; EC 2.7.11.25]
  DUSP3 (102750937): dual specificity protein phosphatase 3 [K17614; EC 3.1.3.16, 3.1.3.48]
  PTPN5 (102736211): tyrosine-protein phosphatase non-receptor type 5 [K18018; EC 3.1.3.48]
  PTPN7 (102745313): tyrosine-protein phosphatase non-receptor type 7 [K18019; EC 3.1.3.48]
  102749895: fibroblast growth factor 1-like [K18496]
  FGF2 (102741264): fibroblast growth factor 2 [K18497]
  DUSP9 (102746700): dual specificity protein phosphatase 9 [K18498; EC 3.1.3.16, 3.1.3.48]
  PRKCB (102732903): protein kinase C beta type [K19662; EC 2.7.11.13]
  PRKCG (102741890): protein kinase C gamma type [K19663; EC 2.7.11.13]
  DUSP10 (102728463): dual specificity protein phosphatase 10 isoform X1 [K20216; EC 3.1.3.16, 3.1.3.48]
  102736999: dual specificity protein phosphatase 10-like [K20216; EC 3.1.3.16, 3.1.3.48]
  DUSP1 (102740993): dual specificity protein phosphatase 1 [K21278; EC 3.1.3.16, 3.1.3.48]
  DUSP6 (102749768): dual specificity protein phosphatase 6 isoform X1 [K21946; EC 3.1.3.16, 3.1.3.48]
  FGF23 (102747259): fibroblast growth factor 23 [K22428]
  FGF21 (102727569): fibroblast growth factor 21 [K22429]
  FGF19 (102747801): fibroblast growth factor 19 [K22603]
  NRTN (102745526): neurturin [K25414]
  PSPN (102736739): persephin [K25416]

This pathway is MAPK signaling pathway - Leptonychotes weddellii (Weddell seal).
KEGG pathway lww04010
Class: Environmental Information Processing > Signal transduction
